AGORA2 Escherichia coli ERR2221112: Reactions with no subsystem
Organism: Escherichia coli ERR2221112
31 reactions and 13 genes.

reaction | equation | compartment | EC | gene rule | PMID
ATPS4pp: ATP synthase (four protons for one ATP), periplasmatic | ADP [cytosol] + 4 H+ [periplasm] + phosphate [cytosol] => ATP [cytosol] + H2O [cytosol] + 3 H+ [cytosol] | several | - | - | -
CYTBDpp: cytochrome oxidase bd (ubiquinol-8: 2 protons), periplasmatic | 2 H+ [cytosol] + 0.5 O2 [cytosol] + Ubiquinol-8 [cytosol] => H2O [cytosol] + 2 H+ [periplasm] + Ubiquinone-8 [cytosol] | several | - | - | -
FDH2pp: formate dehydrogenase (quinone-8: 2 protons), periplasmatic | Formate [cytosol] + 3 H+ [cytosol] + Ubiquinone-8 [cytosol] => CO2 [cytosol] + 2 H+ [periplasm] + Ubiquinol-8 [cytosol] | several | - | - | -
FDMO: FMNH2-dependent monooxygenase | Reduced FMN + Isethionic acid + O2 => FMN + glycolaldehyde + H2O + H+ + Sulfite | cytosol | 1.14.14.5 | ERR2221112.contigs.RAST.CDS.1532 | -
FDMO2: FMNH2-dependent monooxygenase (methanesulfonate) | Reduced FMN + methanesulfonate + O2 => formaldehyde + FMN + H2O + H+ + Sulfite | cytosol | 1.14.14.34, 1.14.14.5, 1.14.14. | ERR2221112.contigs.RAST.CDS.1532 | -
FDMO3: FMNH2-dependent monooxygenase (ethanesulfonate) | ethanesulfonate + Reduced FMN + O2 => Acetaldehyde + FMN + H2O + H+ + Sulfite | cytosol | - | ERR2221112.contigs.RAST.CDS.1532 | -
FDMO4: FMNH2-dependent monooxygenase (butanesulfonate) | butanesulfonate + Reduced FMN + O2 => Butanal + FMN + H2O + H+ + Sulfite | cytosol | 1.14.14.5 | ERR2221112.contigs.RAST.CDS.1532 | -
FDMO5: FMN-dependent monooxygenase (hexanesulfonate) | Reduced FMN + hexanesulfonate + O2 => FMN + H2O + H+ + hexanal + Sulfite | cytosol | - | ERR2221112.contigs.RAST.CDS.1532 | -
FDMO6: FMNH2-dependent monooxygenase (sulfoacetate) | Reduced FMN + O2 + sulfoacetate => FMN + glyoxylate + H2O + H+ + Sulfite | cytosol | - | ERR2221112.contigs.RAST.CDS.1532 | -
FRDO: frdo | Reduced ferredoxin + NADP+ => Oxidized ferredoxin + H+ + NADPH | cytosol | 1.18.1.2 | ERR2221112.contigs.RAST.CDS.367 | -
HYD4: hydrogen:ferredoxin oxidoreductase | Reduced ferredoxin => Oxidized ferredoxin + Hydrogen | cytosol | 1.12.7.2 | - | -
HYD1pp: hydrogenase (ubiquinone-8: 2 protons), periplasmatic | Hydrogen [cytosol] + 2 H+ [cytosol] + Ubiquinone-8 [cytosol] => 2 H+ [periplasm] + Ubiquinol-8 [cytosol] | several | - | - | -
HYD2pp: Hydrogenase (menaquinone8: 2 protons), periplasmatic | Hydrogen [cytosol] + 2 H+ [cytosol] + Menaquinone 8 [cytosol] => 2 H+ [periplasm] + Menaquinol 8 [cytosol] | several | - | - | -
CYTBD2pp: cytochrome oxidase bd (menaquinol-8: 2 protons), periplasmatic | 2 H+ [cytosol] + Menaquinol 8 [cytosol] + 0.5 O2 [cytosol] => H2O [cytosol] + 2 H+ [periplasm] + Menaquinone 8 [cytosol] | several | - | - | -
NADH10: NADH dehydrogenase (menaquinone-8 & 0 protons) | H+ + Menaquinone 8 + NADH => Menaquinol 8 + NAD+ | cytosol | 1.6.5.3 | ERR2221112.contigs.RAST.CDS.1459 | -
DMSOR1: Dimethyl sulfoxide reductase (Menaquinol 8) | Dimethyl sulfoxide + Menaquinol 8 => Dimethyl sulfide + H2O + Menaquinone 8 | cytosol | 1.8.5.3 | ERR2221112.contigs.RAST.CDS.2799 and ERR2221112.contigs.RAST.CDS.2800 and ERR2221112.contigs.RAST.CDS.2801 | -
bio1 | 0.0030965 10-Formyltetrahydrofolate + 0.0030965 2-Demethylmenaquinone 8 + 0.0030965 5-Methyltetrahydrofolate + 0.0030965 acyl carrier protein + 0.025011 Peptidoglycan polymer (n subunits) + 0.0030965 Adenosylcobalamin + 0.42793 L-alanine + 0.0030965 S-Adenosyl-L-methionine + 0.2467 L-arginine + 0.20083 L-asparagine + 0.20083 L-aspartate + 40.1102 ATP + 0.0030965 calcium(2+) + 0.0030965 Chloride + 0.010648 cardiolipin (tetraoctadecanoyl, n-C18:0) + 0.010648 cardiolipin (14-methyl-hexadecanoyl, anteiso-C17) + 0.010648 cardiolipin (15-methyl-hexadecanoyl, iso-C17) + 0.0030965 CoA + 0.0030965 Co2+ + 0.025011 core oligosaccharide lipid A + 0.084104 CTP + 0.0030965 Cu2+ + 0.076147 L-cysteine + 0.015816 dATP + 0.016225 dCTP + 0.016225 dGTP + DNA replication + 0.02504 dTDP-L-rhamnose + 0.015816 dTTP + 0.0030965 FAD + 0.0030965 Fe2+ + 0.0030965 Fe3+ + 0.21909 L-glutamine + 0.21909 L-glutamate + 0.50987 Glycine + 0.0030965 Reduced glutathione + 0.13541 GTP + 35.5403 H2O + 0.079264 L-histidine + 0.2418 L-isoleucine + 0.0030965 potassium + 0.02504 KDO(2)-lipid IV(A) with laurate + 0.37539 L-leucine + 0.28544 L-lysine + 0.1278 L-methionine + 0.0030965 magnesium + 0.0030965 Mn2+ + 0.0030965 Menaquinone 8 + 0.0030965 NAD+ + 0.0030965 NADP+ + 0.010648 phosphatidylethanolamine (dioctadecanoyl, n-C18:0) + 0.010648 Phosphatidylethanolamine (14-methyl-hexadecanoyl, anteiso-C17) + 0.010648 Phosphatidylethanolamine (15-methyl-hexadecanoyl, iso-C17) + 0.010648 Phosphatidylglycerol (dioctadecanoyl, n-C18:0) + 0.010648 Phosphatidylglycerol (14-methyl-hexadecanoyl, anteiso-C17) + 0.010648 Phosphatidylglycerol (15-methyl-hexadecanoyl, iso-C17) + 0.15452 L-phenylalanine + 0.0030965 Protoheme + 0.18435 L-proline + Protein biosynthesis + 0.0030965 Putrescine + 0.0030965 Pyridoxal 5-phosphate + 0.0030965 Ubiquinone-8 + 0.0030965 Riboflavin + RNA transcription + 0.17946 L-serine + 0.0030965 Siroheme + 0.0030965 sulfate + 0.0030965 Spermidine + 0.0030965 5,6,7,8-Tetrahydrofolate + 0.0030965 Thiamine diphosphate + 0.21107 L-threonine + 0.047202 L-tryptophan + 0.12068 L-tyrosine + 0.025011 Undecaprenyl diphosphate + 0.090832 UTP + 0.35223 L-valine + 0.0030965 Zinc => 0.025011 Peptidoglycan polymer (n-1 subunits) + 40 ADP + 0.0030965 apoprotein + Produced biomass + 0.0030965 Cobinamide + 0.0030965 5,6-Dimethylbenzimidazole + 40 H+ + 39.9969 phosphate + 0.4846 Diphosphate | cytosol | - | - | -
NO3R2pp: Nitrate reductase (Menaquinol-8), periplasmatic | 2 H+ [cytosol] + Menaquinol 8 [cytosol] + Nitrate [cytosol] => H2O [cytosol] + 2 H+ [periplasm] + Menaquinone 8 [cytosol] + Nitrite [cytosol] | several | - | - | -
NTRIR2x: nitrite Reductase (NADH) | 5 H+ + 3 NADH + Nitrite => 2 H2O + 3 NAD+ + Ammonium | cytosol | 1.7.1.15 | ERR2221112.contigs.RAST.CDS.2548 and ERR2221112.contigs.RAST.CDS.2549 and unknown gene | -
NTRIR2y: Nitrite reductase (NADP) | 5 H+ + 3 NADPH + Nitrite => 2 H2O + 3 NADP+ + Ammonium | cytosol | 1.7.1.4 | ERR2221112.contigs.RAST.CDS.2549 or ERR2221112.contigs.RAST.CDS.2548 | -
NTRIR5: Cytochrome c nitrite reductase | 6 Ferricytochrome c + 2 H2O + Ammonium <=> 6 Ferrocytochrome C + 8 H+ + Nitrite | cytosol | 1.7.2.2 | ERR2221112.contigs.RAST.CDS.1178 | -
TMAOR1: Trimethylamine N-oxide reductase (menaquinol 8) | H+ + Menaquinol 8 + Trimethylamine N-oxide => H2O + Menaquinone 8 + trimethylamine | cytosol | 1.6.6.9 | ERR2221112.contigs.RAST.CDS.2801 and ERR2221112.contigs.RAST.CDS.2799 and ERR2221112.contigs.RAST.CDS.2800 | -
TMAOR1epp: Trimethylamine N-oxide reductase menaquinol 8 (extracellular) irreversible, periplasmatic | H+ [periplasm] + Menaquinol 8 [cytosol] + Trimethylamine N-oxide [periplasm] => H2O [periplasm] + Menaquinone 8 [cytosol] + trimethylamine [periplasm] | several | - | - | -
TMAOR2epp: Trimethylamine N-oxide reductase demethylmenaquinol 8 (extracellular), periplasmatic | 2-Demethylmenaquinol 8 [cytosol] + H+ [periplasm] + Trimethylamine N-oxide [periplasm] <=> 2-Demethylmenaquinone 8 [cytosol] + H2O [periplasm] + trimethylamine [periplasm] | several | - | - | -
HYD3: Hydrogenase (Demethylmenaquinone-8: 2 protons) | 2-Demethylmenaquinone 8 + Hydrogen => 2-Demethylmenaquinol 8 | cytosol | 1.12.99.6 | (ERR2221112.contigs.RAST.CDS.1057 or ERR2221112.contigs.RAST.CDS.1569) and (ERR2221112.contigs.RAST.CDS.1054 or ERR2221112.contigs.RAST.CDS.1570) | -
DMSOR2: Dimethyl sulfoxide reductase (Demethylmenaquinol 8) | 2-Demethylmenaquinol 8 + Dimethyl sulfoxide => 2-Demethylmenaquinone 8 + Dimethyl sulfide + H2O | cytosol | 1.8.5.3 | ERR2221112.contigs.RAST.CDS.2801 and ERR2221112.contigs.RAST.CDS.2800 and ERR2221112.contigs.RAST.CDS.2799 | -
NADH9: NADH dehydrogenase (demethylmenaquinone-8 & 0 protons) | 2-Demethylmenaquinone 8 + H+ + NADH => 2-Demethylmenaquinol 8 + NAD+ | cytosol | 1.6.5.3 | ERR2221112.contigs.RAST.CDS.1459 | -
TMAOR2: Trimethylamine N-oxide reductase (demethylmenaquinol 8) | 2-Demethylmenaquinol 8 + H+ + Trimethylamine N-oxide => 2-Demethylmenaquinone 8 + H2O + trimethylamine | cytosol | 1.6.6.9 | ERR2221112.contigs.RAST.CDS.2801 and ERR2221112.contigs.RAST.CDS.2799 and ERR2221112.contigs.RAST.CDS.2800 | -
NADH5: NADH dehydrogenase (ubiquinone-8 ) | H+ + NADH + Ubiquinone-8 => NAD+ + Ubiquinol-8 | cytosol | 1.6.5.3 | ERR2221112.contigs.RAST.CDS.1459 | -
NADH6pp: NADH dehydrogenase (ubiquinone-8 & 3.5 protons), periplasmatic | 4.5 H+ [cytosol] + NADH [cytosol] + Ubiquinone-8 [cytosol] => 3.5 H+ [periplasm] + NAD+ [cytosol] + Ubiquinol-8 [cytosol] | several | - | - | -
NO3R1pp: Nitrate reductase (Ubiquinol-8), periplasmatic | 2 H+ [cytosol] + Nitrate [cytosol] + Ubiquinol-8 [cytosol] => H2O [cytosol] + 2 H+ [periplasm] + Nitrite [cytosol] + Ubiquinone-8 [cytosol] | several | - | - | -